S-adenosylmethioninamine biosynthesis in Achromobacter spanius

Class: Amine and polyamine biosynthesis. Proteins placed by automatic annotation (unreviewed entries).

Sub-pathway: S-adenosylmethioninamine from S-adenosyl-L-methionine
Step 1 of 1: adenosylmethionine decarboxylase (EC 4.1.1.50). Genes: speD (CLM73_18165, A0A2S0IA58)
  S-adenosyl-L-methionine + H(+) = S-adenosyl 3-(methylsulfanyl)propylamine + CO2 [RHEA:15981]
